A KEGG organism pathway
Organism: Stenotrophomonas lactitubi (Prokaryotes > Bacteria > other Gammaproteobacteria > Stenotrophomonas)
Genes are placed on KEGG's reference pathway by orthology. The organism may not use every step.
Only part of this genome's gene assignments is listed here.

[Reactions]
- Acetyl-CoA => Malonyl-CoA. ATP + Acetyl-CoA + HCO3- <=> ADP + Orthophosphate + Malonyl-CoA (R00742, EC 6.4.1.2). Catalysed by acetyl-CoA carboxylase, biotin carboxylase subunit: accC (AB9L18_02035); acetyl-CoA carboxylase carboxyl transferase subunit alpha: AB9L18_13970; acetyl-CoA carboxylase carboxyl transferase subunit beta: accD (AB9L18_06220); acetyl-CoA carboxylase biotin carboxyl carrier protein: accB (AB9L18_02040).
- Succinate <=> Fumarate. Quinone + Succinate <=> Hydroquinone + Fumarate (R02164, EC 1.3.5.1). Catalysed by succinate dehydrogenase flavoprotein subunit: sdhA (AB9L18_12505); succinate dehydrogenase iron-sulfur subunit: AB9L18_12500; succinate dehydrogenase cytochrome b subunit: sdhC (AB9L18_12515); succinate dehydrogenase membrane anchor subunit: sdhD (AB9L18_12510).
- Acetoacetyl-CoA => Acetyl-CoA. 2 Acetyl-CoA <=> CoA + Acetoacetyl-CoA (R00238, EC 2.3.1.9). Catalysed by acetyl-CoA C-acetyltransferase: AB9L18_05550.
- Phosphoenolpyruvate => Oxaloacetate. Orthophosphate + Oxaloacetate <=> H2O + Phosphoenolpyruvate + CO2 (R00345, EC 4.1.1.31). Catalysed by phosphoenolpyruvate carboxylase: ppc (AB9L18_17045).
- Succinate => Succinyl-CoA. ATP + Succinate + CoA <=> ADP + Orthophosphate + Succinyl-CoA (R00405, EC 6.2.1.5). Catalysed by succinyl-CoA synthetase alpha subunit: sucD (AB9L18_04425); succinyl-CoA synthetase beta subunit: sucC (AB9L18_04420).
- 2-Oxoglutarate => Isocitrate. Isocitrate + NADP+ <=> 2-Oxoglutarate + CO2 + NADPH + H+ (R00267, EC 1.1.1.42). Catalysed by isocitrate dehydrogenase: AB9L18_01875.
- Isocitrate => cis-Aconitate. Isocitrate <=> cis-Aconitate + H2O (R01900, EC 4.2.1.3). Catalysed by aconitate hydratase 2 / 2-methylisocitrate dehydratase: acnB (AB9L18_10955); aconitate hydratase A / 2-methylisocitrate dehydratase: acnA (AB9L18_10975).
- cis-Aconitate => Citrate. Citrate <=> cis-Aconitate + H2O (R01325, EC 4.2.1.3). Catalysed by aconitate hydratase 2 / 2-methylisocitrate dehydratase: acnB; aconitate hydratase A / 2-methylisocitrate dehydratase: acnA.
- 10-Formyltetrahydrofolate => 5,10-Methenyltetrahydrofolate. 5,10-Methenyltetrahydrofolate + H2O <=> 10-Formyltetrahydrofolate + H+ (R01655, EC 3.5.4.9). Catalysed by methylenetetrahydrofolate dehydrogenase (NADP+) / methenyltetrahydrofolate cyclohydrolase: folD (AB9L18_11865).
- 5,10-Methenyltetrahydrofolate => 5,10-Methylenetetrahydrofolate. 5,10-Methylenetetrahydrofolate + NADP+ <=> 5,10-Methenyltetrahydrofolate + NADPH (R01220, EC 1.5.1.5). Catalysed by methylenetetrahydrofolate dehydrogenase (NADP+) / methenyltetrahydrofolate cyclohydrolase: folD.
- 5,10-Methylenetetrahydrofolate => 5-Methyltetrahydrofolate. 5-Methyltetrahydrofolate + NAD+ <=> 5,10-Methylenetetrahydrofolate + NADH + H+ (R07168, EC 1.5.1.54). Catalysed by methylenetetrahydrofolate reductase (NADH): metF (AB9L18_17120).

The pathway described above: Carbon fixation pathways in prokaryotes - Stenotrophomonas lactitubi
KEGG pathway slab00720
Class: Metabolism > Energy metabolism
